A KEGG organism pathway
Organism: Mariniplasma anaerobium (Prokaryotes > Bacteria > Mycoplasmatota > Mariniplasma)
Derived from the reference map by orthology, which does not show that the pathway is active here.

Genes:
rpoB (MPAN_003010): DNA-directed RNA polymerase subunit beta [K03043; EC 2.7.7.6]
rpoC (MPAN_003020): DNA-directed RNA polymerase subunit beta' [K03046; EC 2.7.7.6]
rpoA (MPAN_002480): DNA-directed RNA polymerase subunit alpha [K03040; EC 2.7.7.6]
MPAN_012540: hypothetical protein [K03060; EC 2.7.7.6]
MPAN_017440: hypothetical protein [K03048]

Name of this pathway: RNA polymerase - Mariniplasma anaerobium
KEGG pathway manr03020
Class: Genetic Information Processing > Transcription
